Lipoprotein biosynthesis (N-acyl transfer) in Actinacidiphila reveromycinica

Class: Protein modification. Proteins placed by automatic annotation (unreviewed entries).

Member: apolipoprotein N-acyltransferase (EC 2.3.1.269). Genes: lnt (RVR_9422, A0A7U3UZR2), lnt (RVR_1007, A0A7U3VLV4)
  N-terminal S-1,2-diacyl-sn-glyceryl-L-cysteinyl-[lipoprotein] + a glycerophospholipid = N-acyl-S-1,2-diacyl-sn-glyceryl-L-cysteinyl-[lipoprotein] + a 2-acyl-sn-glycero-3-phospholipid + H(+) [RHEA:48228]
